L-valine biosynthesis in Polaribacter reichenbachii

Class: Amino-acid biosynthesis. Proteins placed by automatic annotation (unreviewed entries).

Sub-pathway: L-valine from pyruvate
Step 1 of 4: acetolactate synthase (EC 2.2.1.6). Genes: LPB301_02350 (A0A1B8U6Q7), LPB301_02345 (A0A1B8U6Q9)
  2 pyruvate + H(+) = (2S)-2-acetolactate + CO2 [RHEA:25249]
Step 3 of 4: dihydroxy-acid dehydratase (EC 4.2.1.9). Genes: ilvD (LPB301_02355, A0A1B8U6N6)
  (2R,3R)-2,3-dihydroxy-3-methylpentanoate = (S)-3-methyl-2-oxopentanoate + H2O [RHEA:27694]
  (2R)-2,3-dihydroxy-3-methylbutanoate = 3-methyl-2-oxobutanoate + H2O [RHEA:24809]
Step 4 of 4: branched-chain-amino-acid transaminase (EC 2.6.1.42). Genes: LPB301_13485 (A0A1B8TVP4)
  L-isoleucine + 2-oxoglutarate = (S)-3-methyl-2-oxopentanoate + L-glutamate [RHEA:24801]
  L-valine + 2-oxoglutarate = 3-methyl-2-oxobutanoate + L-glutamate [RHEA:24813]
  L-leucine + 2-oxoglutarate = 4-methyl-2-oxopentanoate + L-glutamate [RHEA:18321]

Not placed at a step:
Other members. Genes: LPB301_02340 (A0A1B8U6P4)
